Peptidoglycan biosynthesis in Kluyvera georgiana ATCC 51603

Class: Cell wall biogenesis. Proteins placed by automatic annotation (unreviewed entries).

Member: D-alanine--D-alanine ligase (EC 6.3.2.4). Genes: ddl (M989_03759, A0A1B7JIN3), ddl (M989_03521, A0A1B7JMX2)
  2 D-alanine + ATP = D-alanyl-D-alanine + ADP + phosphate + H(+) [RHEA:11224]
Member: UDP-N-acetylmuramate dehydrogenase (EC 1.3.1.98). Genes: murB (M989_02915, A0A1B7JU35)
  UDP-N-acetyl-alpha-D-muramate + NADP(+) = UDP-N-acetyl-3-O-(1-carboxyvinyl)-alpha-D-glucosamine + NADPH + H(+) [RHEA:12248]
Member: glutamate racemase (EC 5.1.1.3). Genes: murI (M989_00001, A0A1B7K8L5)
  L-glutamate = D-glutamate [RHEA:12813]
Member: UDP-N-acetylmuramoyl-L-alanine--D-glutamate ligase (EC 6.3.2.9). Genes: murD (M989_03517, A0A1B7JNL2)
  UDP-N-acetyl-alpha-D-muramoyl-L-alanine + D-glutamate + ATP = UDP-N-acetyl-alpha-D-muramoyl-L-alanyl-D-glutamate + ADP + phosphate + H(+) [RHEA:16429]
Member: UDP-N-acetylglucosamine 1-carboxyvinyltransferase (EC 2.5.1.7). Genes: murA (M989_00627, A0A1B7K6V9)
  phosphoenolpyruvate + UDP-N-acetyl-alpha-D-glucosamine = UDP-N-acetyl-3-O-(1-carboxyvinyl)-alpha-D-glucosamine + phosphate [RHEA:18681]
Member: UDP-N-acetylmuramate--L-alanine ligase (EC 6.3.2.8). Genes: murC (M989_03520, A0A1B7JMY0)
  UDP-N-acetyl-alpha-D-muramate + L-alanine + ATP = UDP-N-acetyl-alpha-D-muramoyl-L-alanine + ADP + phosphate + H(+) [RHEA:23372]
Member: UDP-N-acetylmuramoyl-L-alanyl-D-glutamate--2,6-diaminopimelate ligase (EC 6.3.2.13). Genes: murE (M989_03514, A0A1B7JMX4)
  UDP-N-acetyl-alpha-D-muramoyl-L-alanyl-D-glutamate + meso-2,6-diaminopimelate + ATP = UDP-N-acetyl-alpha-D-muramoyl-L-alanyl-gamma-D-glutamyl-meso-2,6-diaminopimelate + ADP + phosphate + H(+) [RHEA:23676]
Member: peptidoglycan glycosyltransferase (EC 2.4.99.28). Genes: mrdB (M989_04003, A0A1B7JFZ1), M989_03569 (A0A1B7JM61), ftsW (M989_03518, A0A1B7JMY3), M989_01311 (A0A1B7K4S2), mtgA (M989_00609, A0A1B7K6X2), M989_00471 (A0A1B7K743)
  [GlcNAc-(1->4)-Mur2Ac(oyl-L-Ala-gamma-D-Glu-L-Lys-D-Ala-D-Ala)](n)-di-trans,octa-cis-undecaprenyl diphosphate + beta-D-GlcNAc-(1->4)-Mur2Ac(oyl-L-Ala-gamma-D-Glu-L-Lys-D-Ala-D-Ala)-di-trans,octa-cis-undecaprenyl diphosphate = [GlcNAc-(1->4)-Mur2Ac(oyl-L-Ala-gamma-D-Glu-L-Lys-D-Ala-D-Ala)](n+1)-di-trans,octa-cis-undecaprenyl diphosphate + di-trans,octa-cis-undecaprenyl diphosphate + H(+) [RHEA:23708]
Member: UDP-N-acetylmuramoyl-tripeptide--D-alanyl-D-alanine ligase (EC 6.3.2.10). Genes: murF (M989_03515, A0A1B7JN29)
  D-alanyl-D-alanine + UDP-N-acetyl-alpha-D-muramoyl-L-alanyl-gamma-D-glutamyl-meso-2,6-diaminopimelate + ATP = UDP-N-acetyl-alpha-D-muramoyl-L-alanyl-gamma-D-glutamyl-meso-2,6-diaminopimeloyl-D-alanyl-D-alanine + ADP + phosphate + H(+) [RHEA:28374]
Member: phospho-N-acetylmuramoyl-pentapeptide-transferase (EC 2.7.8.13). Genes: mraY (M989_03516, A0A1B7JMV5)
  UDP-N-acetyl-alpha-D-muramoyl-L-alanyl-gamma-D-glutamyl-meso-2,6-diaminopimeloyl-D-alanyl-D-alanine + di-trans,octa-cis-undecaprenyl phosphate = di-trans,octa-cis-undecaprenyl diphospho-N-acetyl-alpha-D-muramoyl-L-alanyl-D-glutamyl-meso-2,6-diaminopimeloyl-D-alanyl-D-alanine + UMP [RHEA:28386]
Member: undecaprenyldiphospho-muramoylpentapeptide beta-N-acetylglucosaminyltransferase (EC 2.4.1.227). Genes: murG (M989_03519, A0A1B7JMX0)
  di-trans,octa-cis-undecaprenyl diphospho-N-acetyl-alpha-D-muramoyl-L-alanyl-D-glutamyl-meso-2,6-diaminopimeloyl-D-alanyl-D-alanine + UDP-N-acetyl-alpha-D-glucosamine = di-trans,octa-cis-undecaprenyl diphospho-[N-acetyl-alpha-D-glucosaminyl-(1->4)]-N-acetyl-alpha-D-muramoyl-L-alanyl-D-glutamyl-meso-2,6-diaminopimeloyl-D-alanyl-D-alanine + UDP + H(+) [RHEA:31227]
Other members. Genes: murJ (M989_04475, A0A1B7JCF5), M989_04322 (A0A1B7JDJ0), M989_04188 (A0A1B7JED6), M989_04158 (A0A1B7JEM9), mrdA (M989_04004, A0A1B7JFU5), M989_04002 (A0A1B7JGJ4), M989_03636 (A0A1B7JLR4), ftsI (M989_03513, A0A1B7JN08), M989_02521 (A0A1B7JXA5), ftsI (M989_02543, A0A1B7JXG8), M989_02556 (A0A1B7JXH1), mrdA (M989_01893, A0A1B7K0U9), M989_01744 (A0A1B7K1V8), M989_01756 (A0A1B7K1X1)
